Pathway: Ethylbenzene degradation - Pseudomonas phoenicis 1P02AnB
KEGG pathway pphz00642
Organism: Pseudomonas phoenicis 1P02AnB
Projected from a reference pathway through KEGG orthologs, so not all of it need apply to this organism.
Only part of this genome's gene assignments is listed here.
Class: Metabolism > Xenobiotics biodegradation and metabolism

[Reactions]
- Benzoylacetyl-CoA => Acetyl-CoA + Benzoyl-CoA. Benzoylacetyl-CoA + CoA <=> Benzoyl-CoA + Acetyl-CoA (R05506, EC 2.3.1.16). Catalysed by acetyl-CoA acyltransferase: fadA (AA0Z93_21300).
